EMBL GEMs Mycobacterium saskatchewanense DSM 44616: Lipopolysaccharide Biosynthesis / Recycling
Organism: Mycobacterium saskatchewanense DSM 44616
4 reactions.
The model file names no subsystems; reactions are grouped by the subsystem or pathway that their identifiers have in BiGG, VMH, KEGG or MetaCyc, so a group may be only a fragment of its pathway.

reaction | equation | compartment | EC | gene rule | PMID
OGLT: Galactosyltransferase LPS O antigen biosynthesis | Undecaprenyl phosphate + UDPgalactose => UMP + Undecaprenyl-diphosphate-galactose | cytosol | - | - | -
ORLT: Rhamnosyl transferase LPS O antigen biosynthesis | DTDP-L-rhamnose + Undecaprenyl-diphosphate-galactose => DTDP + H+ + Undecaprenyl-diphosphate-galactose-rhamnose | cytosol | - | - | -
OMLT: Mannosyl transferase LPS O antigen biosynthesis | GDP-D-mannose + Undecaprenyl-diphosphate-galactose-rhamnose => GDP + H+ + Undecaprenyl-diphosphate-galactose-rhamnose-mannose | cytosol | - | - | -
OALT: Abequosyl transferase LPS O antigen biosynthesis | Undecaprenyl-diphosphate-galactose-rhamnose-mannose + CDP-abequose => CDP + H+ + Undecaprenyl diphosphate galactose-rhamnose-mannose-abequose | cytosol | - | - | -